Organism: Triticum turgidum
Source: MapMan bin assignment (PLAZA 5.0)

Genes assigned to this bin (16):
TRITD4Bv1G099740, TRITD4Av1G133410, TRITD3Av1G262170, TRITD3Av1G261500, TRITD5Av1G245850, TRITD3Bv1G256210, TRITD3Av1G261960, TRITD1Bv1G140240, TRITD3Bv1G256400, TRITD1Av1G150980, TRITD3Bv1G256380, TRITD3Av1G261740, TRITD3Bv1G256320, TRITD4Bv1G194700, TRITD3Av1G261970, TRITD3Av1G261510

MapMan bin: Protein homeostasis > protein quality control > ribosome-associated chaperone activities > NAC chaperone heterodimer > subunit alpha
Identifier: 19.1.2.1.1
Parent bin: Protein homeostasis > protein quality control > ribosome-associated chaperone activities > NAC chaperone heterodimer
